EIF5A hypusination in Colletotrichum musicola

Class: Protein modification. Proteins placed by automatic annotation (unreviewed entries).

Member: deoxyhypusine monooxygenase (EC 1.14.99.29). Genes: LIA1 (CMUS01_07820, A0A8H6NEB7)
  [eIF5A protein]-deoxyhypusine + AH2 + O2 = [eIF5A protein]-hypusine + A + H2O [RHEA:14101]
